Efferocytosis - Ralstonia mannitolilytica
KEGG pathway rmn04148
Organism: Ralstonia mannitolilytica (Prokaryotes > Bacteria > Betaproteobacteria > Ralstonia)
Derived from the reference map by orthology, which does not show that the pathway is active here.
Only part of this genome's gene assignments is listed here.
Class: Cellular Processes > Transport and catabolism

Genes:
TK49_00280: ubiquinol-cytochrome C reductase [K00411; EC 7.1.1.8]
TK49_03860: arginase [K01476; EC 3.5.3.1]
